Pathway: Carbon fixation pathways in prokaryotes - Candidatus Nanopelagicus abundans
KEGG pathway nab00720
Organism: Candidatus Nanopelagicus abundans (Prokaryotes > Bacteria > Actinomycetota > Nanopelagicus)
Projected from a reference pathway through KEGG orthologs, so not all of it need apply to this organism.
Only part of this genome's gene assignments is listed here.
Class: Metabolism > Energy metabolism

Carbon fixation is an important pathway for autotrophs living in various environments. Plants and cyanobacteria fix CO2 as organic compounds using solar energy mainly by the reductive pentose phosphate cycle (also called Calvin cycle, Calvin-Benson cycle, or Calvin-Benson-Bassham cycle). There are, at least, five additional carbon fixation pathways known to exist in autotrophic bacteria and archaea, which differ in reducing compounds, energy source, and oxygen sensitivity of enzymes. (i) The reductive citric acid cycle (Arnon-Buchanan cycle) is found in microaerophiles and anaerobes, such as green sulfur bacteria. In one complete turn of this cycle, four molecules of CO2 are fixed by the enzymes that are sensitive to oxygen, resulting in the production of one molecule of oxaloacetate, which is itself an intermediate of the cycle. (ii) The reductive acetyl-CoA pathway (Wood-Ljungdahl pathway) is found in strictly anaerobic bacteria and archaea (Proteobacteria, Planctomycetes, Spirochaetes, and Euryarchaeota), some of which are methane-forming. A bifunctional enzyme, carbon monoxide dehydrogenase/acetyl-CoA synthase, catalyzes the reactions from CO2 to CO and from CO2 to a methyl group, and then to generate acetyl-CoA. (iii) The 3-hydroxypropionate bicycle is found in some green non-sulphur bacteria of the family Chloroflexaceae. In one complete turn of this bicycle, three molecules of bicarbonate are converted into one molecule of pyruvate. In addition, this bicycle provides the secondary benefit of useful intermediates for biosynthesis: acetyl-CoA, glyoxylate, and succinyl-CoA. (iv) The hydroxypropionate-hydroxybutyrate cycle is found in aerobic Crenarchaeota, Acidianus, Metallosphaera, and Sulfolobales. Some of the intermediates and the carboxylation reactions are the same as in the 3-hydroxypropionate bicycle. One complete turn of this cycle generates two molecules of acetyl-CoA, one of which is reutilized in the the cycle and the other is removed for cell material biosynthesis. (v) The dicarboxylate-hydroxybutyrate cycle was named after its intermediates: succinate (a kind of dicarboxylate) and hydroxybutyrate. This cycle has been found only in Ignicoccus hospitals, a strictly anaerobic hyperthermophilic archaea. Recent genome study suggests that this cycle may exist in Desulfurococcales (to which Ignicoccus belongs) and Thermoproteales (a taxon close to the origin of archaea). The first half of the cycle, from acetyl-CoA to succinate-CoA, corresponds to the reductive citric acid cycle and the latter half of the cycle, from succinate-CoA to two molecules of acetyl-CoA, corresponds to the hydroxypropionate-hydroxybutyrate cycle.

Reactions:
  Oxaloacetate => (S)-Malate. (S)-Malate + NAD+ <=> Oxaloacetate + NADH + H+ (R00342, EC 1.1.1.37). Catalysed by malate dehydrogenase: B1sIIB91_00845.
  Succinate => Succinyl-CoA. ATP + Succinate + CoA <=> ADP + Orthophosphate + Succinyl-CoA (R00405, EC 6.2.1.5). Catalysed by succinyl-CoA synthetase alpha subunit: B1sIIB91_00825.
  2-Oxoglutarate => Isocitrate. Isocitrate + NADP+ <=> 2-Oxoglutarate + CO2 + NADPH + H+ (R00267, EC 1.1.1.42). Catalysed by isocitrate dehydrogenase: B1sIIB91_00850.
